# Carbapenem biosynthesis - Marichromatium purpuratum
KEGG pathway mpur00332
Organism: Marichromatium purpuratum (Prokaryotes > Bacteria > other Gammaproteobacteria > Marichromatium)
Genes are placed on KEGG's reference pathway by orthology. The organism may not use every step.
Only part of this genome's gene assignments is listed here.
Class: Metabolism > Biosynthesis of other secondary metabolites

Reactions:
* L-Glutamate => L-Glutamyl 5-phosphate. ATP + L-Glutamate <=> ADP + L-Glutamyl 5-phosphate (R00239, EC 2.7.2.11). Catalysed by glutamate 5-kinase: MARPU_03270.
* L-Glutamyl 5-phosphate => L-Glutamate 5-semialdehyde. L-Glutamate 5-semialdehyde + Orthophosphate + NADP+ <=> L-Glutamyl 5-phosphate + NADPH + H+ (R03313, EC 1.2.1.41). Catalysed by glutamate-5-semialdehyde dehydrogenase: proA (MARPU_00900).
